One subsystem of Path2Models BMID000000141114, a genome-scale metabolic model of Cyanothece sp. (strain PCC 7424): 28 reactions and 50 genes.
The model assigns no subsystems; reactions are grouped by the KEGG pathway of their KEGG reaction, so a group may be only a fragment of its pathway. Arrows are two-way because the pipeline did not curate directions.

1. D-fructose-1,6-bisphosphate D-glyceraldehyde-3-phosphate-lyase (glycerone-phosphate-forming), EC 4.1.2.13
   D-fructofuranose 1,6-bisphosphate(4-) ⇌ D-glyceraldehyde 3-phosphate + glycerone phosphate  (intracellular)
   Genes: PCC7424_0166 or PCC7424_4002 or MetaCyc_GJP7_167_MONOMER or MetaCyc_GJP7_4048_MONOMER

2. 2-dehydro-3-deoxy-D-gluconate-6-phosphate D-glyceraldehyde-3-phosphate-lyase, EC 4.1.2.-, 4.1.2.14
   pyruvate + D-glyceraldehyde 3-phosphate ⇌ 2-dehydro-3-deoxy-6-phosphonato-D-gluconate(3-)  (intracellular)
   Genes: PCC7424_1658

3. 2-deoxy-D-ribose-5-phosphate acetaldehyde-lyase (D-glyceraldehyde-3-phosphate-forming), EC 4.1.2.4
   D-glyceraldehyde 3-phosphate + acetaldehyde ⇌ 2-deoxy-D-ribofuranose 5-phosphate(2-)  (intracellular)
   Genes: PCC7424_2833 or MetaCyc_GJP7_2867_MONOMER

4. R02750, EC 2.7.1.15
   H(+) + 2-deoxy-D-ribofuranose 5-phosphate(2-) + ADP ⇌ ATP + Deoxyribose  (intracellular)
   Genes: PCC7424_3869

5. 2-deoxy-D-ribose 1-phosphate 1,5-phosphomutase, EC 5.4.2.7
   2-deoxy-alpha-D-ribose 1-phosphate(2-) ⇌ 2-deoxy-D-ribofuranose 5-phosphate(2-)  (intracellular)

6. Sedoheptulose-7-phosphate:D-glyceraldehyde-3-phosphate glycolaldehyde transferase, EC 2.2.1.1
   sedoheptulose 7-phosphate(2-) + D-glyceraldehyde 3-phosphate ⇌ D-xylulose 5-phosphate(2-) + D-ribose 5-phosphate  (intracellular)
   Genes: PCC7424_4065 or MetaCyc_GJP7_1039_MONOMER or MetaCyc_GJP7_4108_MONOMER or MetaCyc_GJP7_4112_MONOMER

7. ATP:D-ribose-5-phosphate diphosphotransferase, EC 2.7.6.1
   H(+) + AMP + 5-phosphoribosyl diphosphate ⇌ ATP + D-ribose 5-phosphate  (intracellular)
   Genes: PCC7424_4690 or MetaCyc_GJP7_4742_MONOMER

8. ATP:D-ribose 5-phosphotransferase, EC 2.7.1.15
   H(+) + ADP + D-ribose 5-phosphate ⇌ ATP + beta-D-ribose  (intracellular)
   Genes: PCC7424_3869

9. D-ribose-5-phosphate aldose-ketose-isomerase, EC 5.3.1.20, 5.3.1.6
   D-ribulose 5-phosphate(2-) ⇌ D-ribose 5-phosphate  (intracellular)
   Genes: PCC7424_1014 or MetaCyc_GJP7_1023_MONOMER

10. D-Ribose 1,5-phosphomutase, EC 5.4.2.2, 5.4.2.7
   alpha-D-ribose 1-phosphate(2-) ⇌ D-ribose 5-phosphate  (intracellular)
   Genes: PCC7424_4132

11. D-Ribulose-5-phosphate 3-epimerase, EC 5.1.3.1
   D-xylulose 5-phosphate(2-) ⇌ D-ribulose 5-phosphate(2-)  (intracellular)
   Genes: PCC7424_5270 or MetaCyc_GJP7_5327_MONOMER

12. 6-phospho-D-gluconate:NADP+ 2-oxidoreductase (decarboxylating), EC 1.1.1.-, 1.1.1.44
   CO(2) + D-ribulose 5-phosphate(2-) + NADPH ⇌ 6-phosphonatooxy-D-gluconate + NADP(+)  (intracellular)
   Genes: PCC7424_3297 or MetaCyc_GJP7_3337_MONOMER or MetaCyc_GJP7_1589_MONOMER

13. 6-Phospho-D-glucono-1,5-lactone lactonohydrolase, EC 3.1.1.31
   H2O + 6-O-phosphono-D-glucono-1,5-lactone ⇌ H(+) + 6-phosphonatooxy-D-gluconate  (intracellular)
   Genes: PCC7424_5038 or MetaCyc_GJP7_5093_MONOMER

14. ATP:D-Gluconate 6-phosphotransferase, EC 2.7.1.12
   H(+) + 6-phosphonatooxy-D-gluconate + ADP ⇌ ATP + D-gluconate  (intracellular)
   Genes: PCC7424_4889 or MetaCyc_GJP7_4943_MONOMER

15. D-Glucono-1,5-lactone lactonohydrolase, EC 3.1.1.17
   H2O + D-glucono-1,5-lactone ⇌ H(+) + D-gluconate  (intracellular)

16. D-glucose-6-phosphate:NADP+ 1-oxidoreductase, EC 1.1.1.49
   H(+) + 6-O-phosphono-D-glucono-1,5-lactone + NADPH ⇌ NADP(+) + beta-D-glucose 6-phosphate(2-)  (intracellular)
   Genes: PCC7424_1498 or MetaCyc_GJP7_1516_MONOMER

17. alpha-D-Glucose 6-phosphate ketol-isomerase, EC 5.1.3.15, 5.3.1.9
   alpha-D-glucose 6-phosphate(2-) ⇌ beta-D-glucose 6-phosphate(2-)  (intracellular)
   Genes: PCC7424_3777 or PCC7424_2139

18. beta-D-Glucose:NADP+ 1-oxoreductase, EC 1.1.1.119, 1.1.1.47
   H(+) + D-glucono-1,5-lactone + NADPH ⇌ beta-D-glucose + NADP(+)  (intracellular)
   Genes: PCC7424_3932

19. beta-D-Glucose:NAD+ 1-oxoreductase, EC 1.1.1.118, 1.1.1.47
   H(+) + NADH(2-) + D-glucono-1,5-lactone ⇌ beta-D-glucose + NAD(+)  (intracellular)
   Genes: PCC7424_3932

20. beta-D-Glucose:oxygen 1-oxidoreductase, EC 1.1.3.4, 1.1.3.5
   beta-D-glucose + dioxygen ⇌ hydrogen peroxide + D-glucono-1,5-lactone  (intracellular)
   Genes: PCC7424_3932

21. D-Fructose 6-phosphate:D-glyceraldehyde-3-phosphate glycolaldehyde transferase, EC 2.2.1.1
   D-xylulose 5-phosphate(2-) + D-erythrose 4-phosphate(2-) ⇌ D-glyceraldehyde 3-phosphate + beta-D-fructofuranose 6-phosphate(2-)  (intracellular)
   Genes: PCC7424_4065 or MetaCyc_GJP7_1039_MONOMER or MetaCyc_GJP7_4108_MONOMER or MetaCyc_GJP7_4112_MONOMER

22. sedoheptulose-7-phosphate:D-glyceraldehyde-3-phosphate glyceronetransferase, EC 2.2.1.2
   D-erythrose 4-phosphate(2-) + beta-D-fructofuranose 6-phosphate(2-) ⇌ sedoheptulose 7-phosphate(2-) + D-glyceraldehyde 3-phosphate  (intracellular)
   Genes: PCC7424_1424 or PCC7424_1497 or PCC7424_4445 or MetaCyc_GJP7_1515_MONOMER or MetaCyc_GJP7_4495_MONOMER or MetaCyc_GJP7_1441_MONOMER

23. D-Xylulose 5-phosphate D-glyceraldehyde-3-phosphate-lyase (adding phosphate; acetyl-phosphate-forming), EC 4.1.2.22, 4.1.2.9
   H2O + acetyl phosphate(2-) + D-glyceraldehyde 3-phosphate ⇌ D-xylulose 5-phosphate(2-) + phosphate  (intracellular)
   Genes: PCC7424_3782 or MetaCyc_GJP7_3287_MONOMER or MetaCyc_GJP7_3827_MONOMER

24. ATP:D-fructose-6-phosphate 1-phosphotransferase, EC 2.7.1.11
   H(+) + D-fructofuranose 1,6-bisphosphate(4-) + ADP ⇌ ATP + beta-D-fructofuranose 6-phosphate(2-)  (intracellular)
   Genes: PCC7424_1263 or PCC7424_2934 or PCC7424_1496 or PCC7424_5180 or MetaCyc_GJP7_1277_MONOMER or MetaCyc_GJP7_2969_MONOMER

25. D-Fructose-1,6-bisphosphate 1-phosphohydrolase, EC 3.1.3.11
   H2O + D-fructofuranose 1,6-bisphosphate(4-) ⇌ beta-D-fructofuranose 6-phosphate(2-) + phosphate  (intracellular)
   Genes: PCC7424_1496 or PCC7424_5180 or PCC7424_1263 or PCC7424_2934 or MetaCyc_GJP7_1514_MONOMER or MetaCyc_GJP7_5236_MONOMER

26. alpha-D-Glucose 6-phosphate ketol-isomerase, EC 5.3.1.9
   beta-D-fructofuranose 6-phosphate(2-) ⇌ alpha-D-glucose 6-phosphate(2-)  (intracellular)
   Genes: PCC7424_3777 or MetaCyc_GJP7_3822_MONOMER

27. ADP:D-fructose-6-phosphate 1-phosphotransferase, EC 2.7.1.146
   H(+) + AMP + D-fructofuranose 1,6-bisphosphate(4-) ⇌ ADP + beta-D-fructofuranose 6-phosphate(2-)  (intracellular)
   Genes: PCC7424_1263 or PCC7424_1496 or PCC7424_2934 or PCC7424_5180

28. ATP:(R)-glycerate 2-phosphotransferase, EC 2.7.1.165, 2.7.1.31
   H(+) + 2-phospho-D-glycerate + ADP ⇌ D-glycerate + ATP  (intracellular)
   Genes: MetaCyc_GJP7_355_MONOMER

Genes: PCC7424_0166, PCC7424_4002, MetaCyc_GJP7_167_MONOMER, MetaCyc_GJP7_4048_MONOMER, PCC7424_1263, PCC7424_2934, PCC7424_1496, PCC7424_5180, MetaCyc_GJP7_1277_MONOMER, MetaCyc_GJP7_2969_MONOMER, MetaCyc_GJP7_1514_MONOMER, MetaCyc_GJP7_5236_MONOMER, PCC7424_3777, MetaCyc_GJP7_3822_MONOMER, PCC7424_2139, PCC7424_1658, PCC7424_3869, PCC7424_2833, MetaCyc_GJP7_2867_MONOMER, PCC7424_4690, MetaCyc_GJP7_4742_MONOMER, PCC7424_4065, MetaCyc_GJP7_1039_MONOMER, MetaCyc_GJP7_4108_MONOMER, MetaCyc_GJP7_4112_MONOMER, PCC7424_1014, MetaCyc_GJP7_1023_MONOMER, PCC7424_5270, MetaCyc_GJP7_5327_MONOMER, PCC7424_3297, MetaCyc_GJP7_3337_MONOMER, MetaCyc_GJP7_1589_MONOMER, PCC7424_5038, MetaCyc_GJP7_5093_MONOMER, PCC7424_1498, MetaCyc_GJP7_1516_MONOMER, PCC7424_4889, MetaCyc_GJP7_4943_MONOMER, PCC7424_3932, PCC7424_1424, PCC7424_1497, PCC7424_4445, MetaCyc_GJP7_1515_MONOMER, MetaCyc_GJP7_4495_MONOMER, MetaCyc_GJP7_1441_MONOMER, PCC7424_4132, PCC7424_3782, MetaCyc_GJP7_3287_MONOMER, MetaCyc_GJP7_3827_MONOMER, MetaCyc_GJP7_355_MONOMER

Subsystem: Pentose phosphate pathway